A KEGG organism pathway
Organism: Sporosarcina psychrophila (Prokaryotes > Bacteria > Bacilli > Sporosarcina)
Genes are placed on KEGG's reference pathway by orthology. The organism may not use every step.

## Reaction sequence 1
Step 1: Phosphatidate => CDP-diacylglycerol. CTP + Phosphatidate <=> Diphosphate + CDP-diacylglycerol (R01799, EC 2.7.7.41). Catalysed by phosphatidate cytidylyltransferase: AZE41_15370.
Step 2: CDP-diacylglycerol => Phosphatidylserine. CDP-diacylglycerol + L-Serine <=> CMP + Phosphatidylserine (R01800, EC 2.7.8.8). Catalysed by CDP-diacylglycerol---serine O-phosphatidyltransferase: AZE41_06130.
Step 3: Phosphatidylserine => Phosphatidylethanolamine. Phosphatidylserine <=> Phosphatidylethanolamine + CO2 (R02055, EC 4.1.1.65). Catalysed by phosphatidylserine decarboxylase: AZE41_06125.

## Further reactions
- 1,2-Diacyl-sn-glycerol => Phosphatidate. ATP + 1,2-Diacyl-sn-glycerol <=> ADP + Phosphatidate (R02240, EC 2.7.1.107). Catalysed by diacylglycerol kinase (ATP): AZE41_03305.
- sn-Glycero-3-phosphocholine => sn-Glycerol 3-phosphate + Choline. sn-Glycero-3-phosphocholine + H2O <=> Choline + sn-Glycerol 3-phosphate (R01030, EC 3.1.4.46). Catalysed by glycerophosphoryl diester phosphodiesterase: AZE41_03485, AZE41_06385, AZE41_12430, AZE41_16150, AZE41_17400, AZE41_17670.
- sn-Glycerol 3-phosphate <=> Glycerone phosphate. sn-Glycerol 3-phosphate + NAD+ <=> Glycerone phosphate + NADH + H+ (R00842, EC 1.1.1.94). Catalysed by glycerol-3-phosphate dehydrogenase (NAD(P)+): gpsA (AZE41_13560).
- 1-Acyl-sn-glycerol 3-phosphate => Phosphatidate. Phosphatidate + CoA <=> 1-Acyl-sn-glycerol 3-phosphate + Acyl-CoA (R02241, EC 2.3.1.51). Catalysed by 1-acyl-sn-glycerol-3-phosphate acyltransferase: AZE41_13585.
- sn-Glycerol 1-phosphate => Heptaprenylglyceryl phosphate. sn-Glycerol 1-phosphate + all-trans-Heptaprenyl diphosphate <=> Heptaprenylglyceryl phosphate + Diphosphate (R12699, EC 2.5.1.-). Catalysed by heptaprenylglyceryl phosphate synthase: AZE41_03265.
- Heptaprenylglycerol => Diacetylheptaprenylglycerol. Heptaprenylglycerol + 2 Acetyl-CoA <=> Diacetylheptaprenylglycerol + 2 CoA (R12701, EC 2.3.1.-). Catalysed by heptaprenylglycerol acetyltransferase: AZE41_04125.
- sn-Glycerol 3-phosphate <=> Glycerone phosphate. sn-Glycerol 3-phosphate + NADP+ <=> Glycerone phosphate + NADPH + H+ (R00844, EC 1.1.1.94). Catalysed by glycerol-3-phosphate dehydrogenase (NAD(P)+): gpsA.
- sn-Glycerol 3-phosphate <=> Glycerone phosphate. sn-Glycerol 3-phosphate + FAD <=> Glycerone phosphate + FADH2 (R00848, EC 1.1.5.3). Catalysed by glycerol-3-phosphate dehydrogenase: AZE41_14195.
- sn-Glycerol 3-phosphate => 1-Acyl-sn-glycerol 3-phosphate. Acyl phosphate + sn-Glycerol 3-phosphate <=> 1-Acyl-sn-glycerol 3-phosphate + Orthophosphate (R12241, EC 2.3.1.275). Catalysed by acyl phosphate:glycerol-3-phosphate acyltransferase: AZE41_11165, AZE41_20710.
- Ethanolamine <=> Acetaldehyde. Ethanolamine <=> Acetaldehyde + Ammonia (R00749, EC 4.3.1.7). Catalysed by ethanolamine ammonia-lyase large subunit: AZE41_20470; ethanolamine ammonia-lyase small subunit: AZE41_20465.
- sn-Glycero-3-phosphoethanolamine => Ethanolamine + sn-Glycerol 3-phosphate. sn-Glycero-3-phosphoethanolamine + H2O <=> Ethanolamine + sn-Glycerol 3-phosphate (R01470, EC 3.1.4.46). Catalysed by glycerophosphoryl diester phosphodiesterase: AZE41_03485, AZE41_06385, AZE41_12430, AZE41_16150, AZE41_17400, AZE41_17670.
- CDP-diacylglycerol => Phosphatidylglycerophosphate. CDP-diacylglycerol + sn-Glycerol 3-phosphate <=> CMP + Phosphatidylglycerophosphate (R01801, EC 2.7.8.5). Catalysed by CDP-diacylglycerol---glycerol-3-phosphate 3-phosphatidyltransferase: AZE41_15200.
- Phosphatidylglycerophosphate => Phosphatidylglycerol. Phosphatidylglycerophosphate + H2O <=> Phosphatidylglycerol + Orthophosphate (R02029, EC 3.1.3.27). Catalysed by phosphatidylglycerophosphatase: AZE41_09020.

## Other genes on the map
- AZE41_05440: lysophospholipase [K01048; EC 3.1.1.5]

The pathway described above: Glycerophospholipid metabolism - Sporosarcina psychrophila
KEGG pathway spsy00564
Class: Metabolism > Lipid metabolism

## Modules complete in this genome
- Phosphatidylethanolamine (PE) biosynthesis, PA => PS => PE (M00093)
